Fatty acid biosynthesis in Ideonella livida

Class: Lipid metabolism. Proteins placed by automatic annotation (unreviewed entries).

Member: enoyl-[acyl-carrier-protein] reductase (NADH) (EC 1.3.1.9). Genes: G3A44_09605 (A0A7C9TK20), fabI (G3A44_17380, A0A7C9TN72)
  a 2,3-saturated acyl-[ACP] + NAD(+) = a (2E)-enoyl-[ACP] + NADH + H(+) [RHEA:10240]
Member: beta-ketoacyl-[acyl-carrier-protein] synthase III (EC 2.3.1.180). Genes: fabH (G3A44_10505, A0A7C9PGX6)
  malonyl-[ACP] + acetyl-CoA + H(+) = 3-oxobutanoyl-[ACP] + CO2 + CoA [RHEA:12080]
Member: 3-oxoacyl-[acyl-carrier-protein] reductase (EC 1.1.1.100). Genes: fabG (G3A44_10495, A0A7C9PI34)
  a (3R)-hydroxyacyl-[ACP] + NADP(+) = a 3-oxoacyl-[ACP] + NADPH + H(+) [RHEA:17397]
Member: beta-ketoacyl-[acyl-carrier-protein] synthase I (EC 2.3.1.41); beta-ketoacyl-[acyl-carrier-protein] synthase II (EC 2.3.1.179). Genes: fabF (G3A44_10485, A0A7C9PHU4)
  a fatty acyl-[ACP] + malonyl-[ACP] + H(+) = a 3-oxoacyl-[ACP] + holo-[ACP] + CO2 [RHEA:22836]
  (9Z)-hexadecenoyl-[ACP] + malonyl-[ACP] + H(+) = 3-oxo-(11Z)-octadecenoyl-[ACP] + holo-[ACP] + CO2 [RHEA:55040]
Other members. Genes: acpP (G3A44_10490, A0A7C9PGX2), G3A44_18975 (A0A7C9TL65)
